Gut microbiome atlas model msp_0917: Amino sugar and nucleotide sugar metabolism
Organism: unclassified Clostridiales 5 (metagenomic species pangenome msp_0917)
17 reactions.
The model file names no subsystems; reactions are grouped by the subsystem or pathway that their identifiers have in BiGG, VMH, KEGG or MetaCyc, so a group may be only a fragment of its pathway.

1. Hexosaminidase, EC 3.2.1.52
   H2O + Chitobiose -> 2 N-Acetyl-D-glucosamine  (cytosol)

2. ATP:D-glucosamine phosphotransferase, EC 2.7.1.1, 2.7.1.8
   ATP + GLUM -> ADP + D-Glucosamine phosphate  (cytosol)

3. D-Glucosamine-6-phosphate ketol-isomerase(deaminating), EC 3.5.99.6
   H2O + D-Glucosamine phosphate <-> NH3 + D-fructose-6-phosphate  (cytosol)

4. D-Glucosamine 1-phosphate 1,6-phosphomutase, EC 5.4.2.10, 5.4.2.2
   D-Glucosamine1-phosphate <-> D-Glucosamine phosphate  (cytosol)

5. CTP:N-acylneuraminate cytidylyltransferase, EC 2.7.7.43
   CTP + NeuNGc -> PPi + CMP-NeuNGc  (cytosol)

6. N-Acetylneuraminate 9-phosphate pyruvate-lyase, EC 2.5.1.56, 2.5.1.57
   H2O + Phosphoenolpyruvate + N-Acetylmannosamine 6-phosphate -> Phosphate + H+ + N-Acetylneuraminate 9-phosphate  (cytosol)

7. Acetyl-CoA:D-glucosamine-1-phosphate N-acetyltransferase, EC 2.3.1.157, 2.3.1.4
   Acetyl-CoA + D-Glucosamine1-phosphate -> CoA + H+ + N-Acetyl-D-glucosamine1-phosphate  (cytosol)

8. UTP:N-acetyl-alpha-D-glucosamine-1-phosphate uridylyltransferase, EC 2.7.7.23
   UTP + N-Acetyl-D-glucosamine1-phosphate <-> PPi + UDP-N-acetylglucosamine  (cytosol)

9. UDP-N-acetyl-D-glucosamine 2-epimerase, EC 5.1.3.14
   UDP-N-acetylglucosamine <-> UDP-N-acetyl-D-mannosamine  (cytosol)

10. rxn01953, EC 3.1.4.-, 5.1.3.14
   H2O + UDP-N-acetyl-D-mannosamine -> UDP + N-Acetyl-D-mannosamine  (cytosol)

11. N-Acetylneuraminate pyruvate-lyase (pyruvate-phosphorylating), EC 2.5.1.56, 4.1.3.19
   H2O + Phosphoenolpyruvate + N-Acetyl-D-mannosamine -> Phosphate + H+ + Neu5Ac  (cytosol)

12. CTP:N-acylneuraminate cytidylyltransferase, EC 2.7.7.43
   CTP + Neu5Ac -> PPi + CMP-N-acetylneuraminate  (cytosol)

13. Phosphoenolpyruvate:UDP-N-acetyl-D-glucosamine, EC 2.5.1.7
   UDP-N-acetylglucosamine + Phosphoenolpyruvate <-> Phosphate + H+ + UDP-N-acetylglucosamine enolpyruvate  (cytosol)

14. UDP-N-acetylmuramate:NADP+ oxidoreductase, EC 1.1.1.158
   NADH + H+ + UDP-N-acetylglucosamine enolpyruvate -> NAD + UDP-MurNAc  (cytosol)

15. UDP-N-acetylmuramate:NADP+ oxidoreductase, EC 1.1.1.158
   NADPH + H+ + UDP-N-acetylglucosamine enolpyruvate -> NADP + UDP-MurNAc  (cytosol)

16. rxn07476, EC 2.7.8.-
   Undecaprenylphosphate + UDP-L-Ara4FN <-> UDP + Undecaprenyl phosphate alpha-L-Ara4FN  (cytosol)

17. N-acetylmuramate 6-phosphate hydrolase, EC 4.2.1.126
   H2O + MurNAc 6-phosphate -> D-Lactate + N-Acetyl-D-glucosamine 6-phosphate  (cytosol)